Organism: Danio rerio

Ligands in cell-cell communication lists:
lama1: listed by CellChatDB; LAMININ signalling; ecm-receptor; KEGG: mmu04512
lama2: listed by CellChatDB; LAMININ signalling; ecm-receptor; KEGG: mmu04512
lama3: listed by CellChatDB; LAMININ signalling; ecm-receptor; KEGG: mmu04512
lama5: listed by CellChatDB; LAMININ signalling; ecm-receptor; KEGG: mmu04512
lamb1a: listed by CellChatDB; LAMININ signalling; ecm-receptor; KEGG: mmu04512
lamb1b: listed by CellChatDB; LAMININ signalling; ecm-receptor; KEGG: mmu04512
lamb2: listed by CellChatDB; LAMININ signalling; ecm-receptor; KEGG: mmu04512
lamc2: listed by CellChatDB; LAMININ signalling; ecm-receptor; KEGG: mmu04512
si:ch211-241e1.3: listed by CellChatDB; LAMININ signalling; ecm-receptor; KEGG: mmu04512

Receptor: ITGA7_ITGB1